# Protein translocation > chloroplast > inner envelope TIC translocation system > TIC-20 complex

Organism: Populus trichocarpa
Source: MapMan bin assignment (PLAZA 5.0)

Protein translocation > chloroplast > inner envelope TIC translocation system > TIC-20 complex > component Tic20-I/IV (3):
- LOC112325220 (protein TIC 20-IV, chloroplastic)
- LOC7477632 (protein TIC 20-I, chloroplastic)
- LOC7479723 (protein TIC 20-I, chloroplastic)

Protein translocation > chloroplast > inner envelope TIC translocation system > TIC-20 complex > component Tic100 (1):
LOC7478618

Protein translocation > chloroplast > inner envelope TIC translocation system > TIC-20 complex > component Tic56 (1):
LOC7488715

Identifier: 23.1.3.1
Parent bin: Protein translocation > chloroplast > inner envelope TIC translocation system
Child terms with annotated genes: Protein translocation > chloroplast > inner envelope TIC translocation system > TIC-20 complex > component Tic20-I/IV (3); Protein translocation > chloroplast > inner envelope TIC translocation system > TIC-20 complex > component Tic100 (1); Protein translocation > chloroplast > inner envelope TIC translocation system > TIC-20 complex > component Tic56 (1)
